Selenocysteinyl-tRNA(Sec) biosynthesis in Vagococcus hydrophili

Class: Aminoacyl-tRNA biosynthesis. Proteins placed by automatic annotation (unreviewed entries).

Sub-pathway: L-seryl-tRNA(Sec) from L-serine and tRNA(Sec)
Step 1 of 1: serine--tRNA ligase (EC 6.1.1.11). Genes: serS (G7082_05400, A0A6G8ASR2)
  tRNA(Sec) + L-serine + ATP = L-seryl-tRNA(Sec) + AMP + diphosphate + H(+) [RHEA:42580]
  tRNA(Ser) + L-serine + ATP = L-seryl-tRNA(Ser) + AMP + diphosphate + H(+) [RHEA:12292]

Sub-pathway: selenocysteinyl-tRNA(Sec) from L-seryl-tRNA(Sec) (bacterial route)
Step 1 of 1: L-seryl-tRNA(Sec) selenium transferase (EC 2.9.1.1). Genes: selA (G7082_09855, A0A6G8AUP3)
  L-seryl-tRNA(Sec) + selenophosphate + H(+) = L-selenocysteinyl-tRNA(Sec) + phosphate [RHEA:22728]
